Folate Metabolism in Pseudomonas azotifigens DSM 17556
Subsystem of EMBL GEMs Pseudomonas azotifigens DSM 17556, a genome-scale metabolic model of Pseudomonas azotifigens DSM 17556. It holds 8 reactions and 15 genes.
The model file names no subsystems; reactions are grouped by the subsystem or pathway that their identifiers have in BiGG, VMH, KEGG or MetaCyc, so a group may be only a fragment of its pathway.

1. Glycolaldehyde dehydrogenase (GCALDD), EC 1.2.1.21
   Glycolaldehyde + H2O + NAD+ -> Glycolate + 2 H+ + NADH  (cytosol)
   Genes: WP_028238938.1 or WP_028239809.1 or WP_043238397.1

2. 2-amino-4-hydroxy-6-hydroxymethyldihydropteridine diphosphokinase (HPPK)
   ATP + 2 Amino 4 hydroxy 6 hydroxymethyl 7 8 dihydropteridine -> AMP + H+ + 2 Amino 4 hydroxy 6 hydroxymethyl 7 8 dihydropteridine diphosphate  (cytosol)
   Genes: WP_084166474.1

3. Dihydropteroate synthase (FOLD3), EC 2.5.1.15
   4-Aminobenzoate + 2 Amino 4 hydroxy 6 hydroxymethyl 7 8 dihydropteridine diphosphate -> Dihydropteroate + Diphosphate  (cytosol)
   Genes: WP_028241613.1

4. Formyltetrahydrofolate deformylase (FTHFD), EC 3.5.1.10
   10-Formyltetrahydrofolate + H2O -> Formate + H+ + 5,6,7,8-Tetrahydrofolate  (cytosol)
   Genes: WP_028240605.1

5. Glycine Cleavage System (GLYCL), EC 2.1.2.10
   Glycine + NAD+ + 5,6,7,8-Tetrahydrofolate -> CO2 + 5,10-Methylenetetrahydrofolate + NADH + Ammonium  (cytosol)
   Genes: (WP_028241311.1 and WP_028241314.1 and WP_028241315.1 and WP_028241810.1) or (WP_028241714.1 and WP_028241715.1 and WP_028241716.1 and WP_028241810.1)

6. Methylenetetrahydrofolate dehydrogenase (NADP) (MTHFD), EC 1.5.1.5
   5,10-Methylenetetrahydrofolate + NADP+ <-> 5,10-Methenyltetrahydrofolate + NADPH  (cytosol)
   Genes: WP_028237820.1

7. Methenyltetrahydrofolate cyclohydrolase (MTHFC), EC 3.5.4.9
   H2O + 5,10-Methenyltetrahydrofolate <-> 10-Formyltetrahydrofolate + H+  (cytosol)
   Genes: WP_028237820.1

8. 5 10 methylenetetrahydrofolatereductase  NADPH (MTHFR3), EC 1.5.1.20
   2 H+ + 5,10-Methylenetetrahydrofolate + NADPH -> 5-Methyltetrahydrofolate + NADP+  (cytosol)
   Genes: WP_028238449.1